Pathway: Purine metabolism - Wolbachia sp. wRi
KEGG pathway wri00230
Organism: Wolbachia sp. wRi (Prokaryotes > Bacteria > Alphaproteobacteria > Wolbachia)
Derived from the reference map by orthology, which does not show that the pathway is active here.
Class: Metabolism > Nucleotide metabolism

De novo purine biosynthesis, PRPP + glutamine => IMP (module M00048, complete in this genome)
1. 5-Phospho-alpha-D-ribose 1-diphosphate + L-Glutamine => 5-Phosphoribosylamine. 5-Phosphoribosylamine + Diphosphate + L-Glutamate <=> L-Glutamine + 5-Phospho-alpha-D-ribose 1-diphosphate + H2O (R01072, EC 2.4.2.14). Catalysed by amidophosphoribosyltransferase: purF (WRi_012840).
2. 5-Phosphoribosylamine => 5'-Phosphoribosylglycinamide. ATP + 5-Phosphoribosylamine + Glycine <=> ADP + Orthophosphate + 5'-Phosphoribosylglycinamide (R04144, EC 6.3.4.13). Catalysed by phosphoribosylamine---glycine ligase: WRi_000270.
3. 5'-Phosphoribosylglycinamide => 5'-Phosphoribosyl-N-formylglycinamide. 10-Formyltetrahydrofolate + 5'-Phosphoribosylglycinamide <=> Tetrahydrofolate + 5'-Phosphoribosyl-N-formylglycinamide (R04325, EC 2.1.2.2). Catalysed by phosphoribosylglycinamide formyltransferase 1: WRi_006060.
4. 5'-Phosphoribosyl-N-formylglycinamide => 2-(Formamido)-N1-(5'-phosphoribosyl)acetamidine. ATP + 5'-Phosphoribosyl-N-formylglycinamide + L-Glutamine + H2O <=> ADP + Orthophosphate + 2-(Formamido)-N1-(5'-phosphoribosyl)acetamidine + L-Glutamate (R04463, EC 6.3.5.3). Catalysed by phosphoribosylformylglycinamidine synthase subunit PurQ / glutaminase: WRi_009750; phosphoribosylformylglycinamidine synthase subunit PurSL: WRi_008720.
5. 2-(Formamido)-N1-(5'-phosphoribosyl)acetamidine => Aminoimidazole ribotide. ATP + 2-(Formamido)-N1-(5'-phosphoribosyl)acetamidine <=> ADP + Orthophosphate + Aminoimidazole ribotide (R04208, EC 6.3.3.1). Catalysed by phosphoribosylformylglycinamidine cyclo-ligase: purM (WRi_009800).
6. Aminoimidazole ribotide => 5-Carboxyamino-1-(5-phospho-D-ribosyl)imidazole. ATP + Aminoimidazole ribotide + HCO3- <=> ADP + Orthophosphate + 5-Carboxyamino-1-(5-phospho-D-ribosyl)imidazole (R07404, EC 6.3.4.18). Catalysed by 5-(carboxyamino)imidazole ribonucleotide synthase: purK (WRi_009960).
7. 5-Carboxyamino-1-(5-phospho-D-ribosyl)imidazole <=> 1-(5-Phospho-D-ribosyl)-5-amino-4-imidazolecarboxylate (R07405, EC 5.4.99.18). Catalysed by 5-(carboxyamino)imidazole ribonucleotide mutase: purE (WRi_013340).
8. 1-(5-Phospho-D-ribosyl)-5-amino-4-imidazolecarboxylate <=> 1-(5'-Phosphoribosyl)-5-amino-4-(N-succinocarboxamide)-imidazole. ATP + 1-(5-Phospho-D-ribosyl)-5-amino-4-imidazolecarboxylate + L-Aspartate <=> ADP + Orthophosphate + 1-(5'-Phosphoribosyl)-5-amino-4-(N-succinocarboxamide)-imidazole (R04591, EC 6.3.2.6). Catalysed by phosphoribosylaminoimidazole-succinocarboxamide synthase: purC (WRi_009790).
9. 1-(5'-Phosphoribosyl)-5-amino-4-(N-succinocarboxamide)-imidazole <=> 1-(5'-Phosphoribosyl)-5-amino-4-imidazolecarboxamide. 1-(5'-Phosphoribosyl)-5-amino-4-(N-succinocarboxamide)-imidazole <=> Fumarate + 1-(5'-Phosphoribosyl)-5-amino-4-imidazolecarboxamide (R04559, EC 4.3.2.2). Catalysed by adenylosuccinate lyase: purB (WRi_006260).
10. 1-(5'-Phosphoribosyl)-5-amino-4-imidazolecarboxamide => 1-(5'-Phosphoribosyl)-5-formamido-4-imidazolecarboxamide. 10-Formyltetrahydrofolate + 1-(5'-Phosphoribosyl)-5-amino-4-imidazolecarboxamide <=> Tetrahydrofolate + 1-(5'-Phosphoribosyl)-5-formamido-4-imidazolecarboxamide (R04560, EC 2.1.2.3). Catalysed by phosphoribosylaminoimidazolecarboxamide formyltransferase / IMP cyclohydrolase: purH (WRi_008310).
11. 1-(5'-Phosphoribosyl)-5-formamido-4-imidazolecarboxamide <=> IMP. IMP + H2O <=> 1-(5'-Phosphoribosyl)-5-formamido-4-imidazolecarboxamide (R01127, EC 3.5.4.10). Catalysed by phosphoribosylaminoimidazolecarboxamide formyltransferase / IMP cyclohydrolase: purH.

Guanine ribonucleotide biosynthesis, IMP => GDP,GTP (module M00050, complete in this genome)
1. IMP => Xanthosine 5'-phosphate. IMP + NAD+ + H2O <=> Xanthosine 5'-phosphate + NADH + H+ (R01130, EC 1.1.1.205). Catalysed by IMP dehydrogenase: guaB (WRi_001620).
2. Xanthosine 5'-phosphate => GMP. ATP + Xanthosine 5'-phosphate + Ammonia <=> AMP + Diphosphate + GMP (R01230, EC 6.3.5.2). Catalysed by GMP synthase (glutamine-hydrolysing): guaA (WRi_001820). Alternatively: ATP + Xanthosine 5'-phosphate + L-Glutamine + H2O <=> AMP + Diphosphate + GMP + L-Glutamate (R01231, EC 6.3.5.2). Catalysed by GMP synthase (glutamine-hydrolysing): guaA.
3. GMP <=> GDP. ATP + GMP <=> ADP + GDP (R00332, EC 2.7.4.8). Catalysed by guanylate kinase: gmk (WRi_003060).
4. GDP <=> GTP. ATP + GDP <=> ADP + GTP (R00330, EC 2.7.4.6). Catalysed by nucleoside-diphosphate kinase: ndk (WRi_011560).

Adenine ribonucleotide biosynthesis, IMP => ADP,ATP (module M00049, complete in this genome)
1. IMP => N6-(1,2-Dicarboxyethyl)-AMP. GTP + IMP + L-Aspartate <=> GDP + Orthophosphate + N6-(1,2-Dicarboxyethyl)-AMP (R01135, EC 6.3.4.4). Catalysed by adenylosuccinate synthase: WRi_004490.
2. N6-(1,2-Dicarboxyethyl)-AMP => AMP. N6-(1,2-Dicarboxyethyl)-AMP <=> Fumarate + AMP (R01083, EC 4.3.2.2). Catalysed by adenylosuccinate lyase: purB.
3. AMP <=> ADP. ATP + AMP <=> 2 ADP (R00127, EC 2.7.4.3). Catalysed by adenylate kinase: adk (WRi_004990).
4. ADP <=> ATP. ATP + NDP <=> ADP + Nucleoside triphosphate (R00331, EC 2.7.4.6). Catalysed by nucleoside-diphosphate kinase: ndk.

Deoxyribonucleotide biosynthesis, ADP/GDP/CDP/UDP => dATP/dGTP/dCTP/dUTP (module M00053, complete in this genome)
1. ADP => dADP. dADP + Thioredoxin disulfide + H2O <=> Thioredoxin + ADP (R02017, EC 1.17.4.1). Catalysed by ribonucleoside-diphosphate reductase alpha chain: WRi_001830; ribonucleoside-diphosphate reductase beta chain: WRi_002040.
2. dADP <=> dATP. ATP + dADP <=> ADP + dATP (R01137, EC 2.7.4.6). Catalysed by nucleoside-diphosphate kinase: ndk.
3. New starting compound: GDP => dGDP. dGDP + Thioredoxin disulfide + H2O <=> GDP + Thioredoxin (R02019, EC 1.17.4.1). Catalysed by ribonucleoside-diphosphate reductase alpha chain: WRi_001830; ribonucleoside-diphosphate reductase beta chain: WRi_002040.
4. dGDP <=> dGTP. ATP + dGDP <=> ADP + dGTP (R01857, EC 2.7.4.6). Catalysed by nucleoside-diphosphate kinase: ndk.
5. New starting compound: CDP => dCDP. dCDP + Thioredoxin disulfide + H2O <=> Thioredoxin + CDP (R02024, EC 1.17.4.1). Catalysed by ribonucleoside-diphosphate reductase alpha chain: WRi_001830; ribonucleoside-diphosphate reductase beta chain: WRi_002040.
6. dCDP => dCTP. ATP + dCDP <=> ADP + dCTP (R02326, EC 2.7.4.6). Catalysed by nucleoside-diphosphate kinase: ndk.
7. New starting compound: UDP => dUDP. dUDP + Thioredoxin disulfide + H2O <=> Thioredoxin + UDP (R02018, EC 1.17.4.1). Catalysed by ribonucleoside-diphosphate reductase alpha chain: WRi_001830; ribonucleoside-diphosphate reductase beta chain: WRi_002040.
8. dUDP => dUTP. ATP + dUDP <=> ADP + dUTP (R02331, EC 2.7.4.6). Catalysed by nucleoside-diphosphate kinase: ndk.

Further reactions
* IMP => Inosine. IMP + H2O <=> Inosine + Orthophosphate (R01126, EC 3.1.3.5). Catalysed by 5'/3'-nucleotidase: surE (WRi_011130).
* AMP => Adenosine. AMP + H2O <=> Adenosine + Orthophosphate (R00183, EC 3.1.3.5). Catalysed by 5'/3'-nucleotidase: surE.
* GMP => Guanosine. GMP + H2O <=> Guanosine + Orthophosphate (R01227, EC 3.1.3.5). Catalysed by 5'/3'-nucleotidase: surE.
* D-Ribose 5-phosphate => 5-Phospho-alpha-D-ribose 1-diphosphate. ATP + D-Ribose 5-phosphate <=> AMP + 5-Phospho-alpha-D-ribose 1-diphosphate (R01049, EC 2.7.6.1). Catalysed by ribose-phosphate pyrophosphokinase: prsA (WRi_000300).
* dAMP <=> dADP. ATP + dAMP <=> ADP + dADP (R01547, EC 2.7.4.3). Catalysed by adenylate kinase: adk.
* dAMP <=> Deoxyadenosine. dAMP + H2O <=> Deoxyadenosine + Orthophosphate (R02088, EC 3.1.3.5). Catalysed by 5'/3'-nucleotidase: surE.
* Xanthosine 5'-phosphate => Xanthosine. Xanthosine 5'-phosphate + H2O <=> Xanthosine + Orthophosphate (R02719, EC 3.1.3.5). Catalysed by 5'/3'-nucleotidase: surE.
* dGMP <=> Deoxyguanosine. dGMP + H2O <=> Deoxyguanosine + Orthophosphate (R01968, EC 3.1.3.5). Catalysed by 5'/3'-nucleotidase: surE.
* dGMP <=> dGDP. ATP + dGMP <=> ADP + dGDP (R02090, EC 2.7.4.8). Catalysed by guanylate kinase: gmk.
* N6-Succino-2-amino-2'-deoxyadenylate => dZMP. N6-Succino-2-amino-2'-deoxyadenylate <=> dZMP + Fumarate (R12851, EC 4.3.2.2). Catalysed by adenylosuccinate lyase: purB.
* dZMP => dZDP. dZMP + ATP <=> dZDP + ADP (R12852, EC 2.7.4.8). Catalysed by guanylate kinase: gmk.
* dZDP => dZTP. dZDP + ATP <=> dZTP + ADP (R12853, EC 2.7.4.6). Catalysed by nucleoside-diphosphate kinase: ndk.
* dGTP => Deoxyguanosine. dGTP + H2O <=> Deoxyguanosine + Triphosphate (R01856, EC 3.1.5.1). Catalysed by dGTPase: dgt (WRi_006490).
* IDP <=> ITP. ATP + IDP <=> ADP + ITP (R00722, EC 2.7.4.6). Catalysed by nucleoside-diphosphate kinase: ndk.
* dIDP <=> dITP. ATP + dIDP <=> ADP + dITP (R03530, EC 2.7.4.6). Catalysed by nucleoside-diphosphate kinase: ndk.
* 3'-AMP => Adenosine. 3'-AMP + H2O <=> Adenosine + Orthophosphate (R01562, EC 3.1.3.6). Catalysed by 5'/3'-nucleotidase: surE.
* Guanosine 3'-phosphate => Guanosine. Guanosine 3'-phosphate + H2O <=> Guanosine + Orthophosphate (R02148, EC 3.1.3.6). Catalysed by 5'/3'-nucleotidase: surE.

Modules complete in this genome
* De novo purine biosynthesis, PRPP + glutamine => IMP (M00048)
* Adenine ribonucleotide biosynthesis, IMP => ADP,ATP (M00049)
* Guanine ribonucleotide biosynthesis, IMP => GDP,GTP (M00050)
* Deoxyribonucleotide biosynthesis, ADP/GDP/CDP/UDP => dATP/dGTP/dCTP/dUTP (M00053)
* PRPP biosynthesis, ribose-5P => PRPP (M00005)
